# evm.TU.supercontig_36.41 targets (part 2 of 2)

Organism: Carica papaya
Source: PlantRegMap
Method: promoter scan with the factor's binding motif, no further support

Genes with the motif in their promoter, continued:
evm.TU.supercontig_26.289, evm.TU.supercontig_26.31, evm.TU.supercontig_26.53, evm.TU.supercontig_26.7, evm.TU.supercontig_26.71, evm.TU.supercontig_26.75, evm.TU.supercontig_26.99, evm.TU.supercontig_2603.2, evm.TU.supercontig_2619.1, evm.TU.supercontig_2646.1, evm.TU.supercontig_2658.1, evm.TU.supercontig_27.1, evm.TU.supercontig_27.140, evm.TU.supercontig_27.16, evm.TU.supercontig_27.175, evm.TU.supercontig_27.199, evm.TU.supercontig_2735.1, evm.TU.supercontig_2742.1, evm.TU.supercontig_2745.1, evm.TU.supercontig_2747.1, evm.TU.supercontig_277.14, evm.TU.supercontig_28.102, evm.TU.supercontig_2811.2, evm.TU.supercontig_282.12, evm.TU.supercontig_282.9,
evm.TU.supercontig_285.2, evm.TU.supercontig_287.4, evm.TU.supercontig_29.111, evm.TU.supercontig_29.112, evm.TU.supercontig_29.146, evm.TU.supercontig_29.162, evm.TU.supercontig_29.187, evm.TU.supercontig_29.60, evm.TU.supercontig_29.91, evm.TU.supercontig_2900.3, evm.TU.supercontig_295.4, evm.TU.supercontig_2981.1, evm.TU.supercontig_3.122, evm.TU.supercontig_3.134, evm.TU.supercontig_3.150, evm.TU.supercontig_3.152, evm.TU.supercontig_3.162, evm.TU.supercontig_3.191, evm.TU.supercontig_3.197, evm.TU.supercontig_3.198, evm.TU.supercontig_3.2, evm.TU.supercontig_3.234, evm.TU.supercontig_3.236, evm.TU.supercontig_3.237, evm.TU.supercontig_3.239,
evm.TU.supercontig_3.246, evm.TU.supercontig_3.258, evm.TU.supercontig_3.350, evm.TU.supercontig_3.395, evm.TU.supercontig_3.434, evm.TU.supercontig_3.451, evm.TU.supercontig_3.460, evm.TU.supercontig_3.466, evm.TU.supercontig_3.75, evm.TU.supercontig_30.13, evm.TU.supercontig_30.136, evm.TU.supercontig_30.24, evm.TU.supercontig_30.37, evm.TU.supercontig_30.51, evm.TU.supercontig_30.61, evm.TU.supercontig_30.64, evm.TU.supercontig_30.69, evm.TU.supercontig_30.96, evm.TU.supercontig_3028.1, evm.TU.supercontig_303.9, evm.TU.supercontig_3058.2, evm.TU.supercontig_309.4, evm.TU.supercontig_3096.1, evm.TU.supercontig_31.8, evm.TU.supercontig_312.3,
evm.TU.supercontig_315.1, evm.TU.supercontig_318.4, evm.TU.supercontig_318.6, evm.TU.supercontig_318.7, evm.TU.supercontig_318.8, evm.TU.supercontig_32.120, evm.TU.supercontig_32.151, evm.TU.supercontig_32.25, evm.TU.supercontig_3209.1, evm.TU.supercontig_3234.1, evm.TU.supercontig_327.3, evm.TU.supercontig_33.107, evm.TU.supercontig_33.137, evm.TU.supercontig_33.186, evm.TU.supercontig_33.191, evm.TU.supercontig_33.24, evm.TU.supercontig_33.41, evm.TU.supercontig_33.43, evm.TU.supercontig_33.44, evm.TU.supercontig_33.6, evm.TU.supercontig_33.86, evm.TU.supercontig_332.3, evm.TU.supercontig_3389.1, evm.TU.supercontig_34.10, evm.TU.supercontig_34.113,
evm.TU.supercontig_34.134, evm.TU.supercontig_34.149, evm.TU.supercontig_34.178, evm.TU.supercontig_34.187, evm.TU.supercontig_34.219, evm.TU.supercontig_34.56, evm.TU.supercontig_34.71, evm.TU.supercontig_34.99, evm.TU.supercontig_343.2, evm.TU.supercontig_3458.2, evm.TU.supercontig_347.1, evm.TU.supercontig_35.12, evm.TU.supercontig_35.61, evm.TU.supercontig_3520.1, evm.TU.supercontig_3559.1, evm.TU.supercontig_36.102, evm.TU.supercontig_36.106, evm.TU.supercontig_36.120, evm.TU.supercontig_36.126, evm.TU.supercontig_36.142, evm.TU.supercontig_36.159, evm.TU.supercontig_36.16, evm.TU.supercontig_36.171, evm.TU.supercontig_36.179, evm.TU.supercontig_36.201,
evm.TU.supercontig_36.23, evm.TU.supercontig_36.32, evm.TU.supercontig_36.34, evm.TU.supercontig_36.44, evm.TU.supercontig_36.57, evm.TU.supercontig_36.96, evm.TU.supercontig_37.109, evm.TU.supercontig_37.127, evm.TU.supercontig_37.146, evm.TU.supercontig_37.161, evm.TU.supercontig_37.164, evm.TU.supercontig_37.166, evm.TU.supercontig_37.170, evm.TU.supercontig_37.171, evm.TU.supercontig_37.178, evm.TU.supercontig_37.194, evm.TU.supercontig_37.195, evm.TU.supercontig_37.210, evm.TU.supercontig_37.230, evm.TU.supercontig_37.28, evm.TU.supercontig_37.44, evm.TU.supercontig_37.70, evm.TU.supercontig_37.79, evm.TU.supercontig_37.83, evm.TU.supercontig_37.85,
evm.TU.supercontig_370.8, evm.TU.supercontig_371.3, evm.TU.supercontig_3725.2, evm.TU.supercontig_373.9, evm.TU.supercontig_3792.1, evm.TU.supercontig_38.24, evm.TU.supercontig_38.44, evm.TU.supercontig_38.70, evm.TU.supercontig_3863.1, evm.TU.supercontig_39.10, evm.TU.supercontig_39.27, evm.TU.supercontig_39.29, evm.TU.supercontig_39.38, evm.TU.supercontig_39.63, evm.TU.supercontig_39.80, evm.TU.supercontig_394.4, evm.TU.supercontig_4.166, evm.TU.supercontig_4.177, evm.TU.supercontig_4.183, evm.TU.supercontig_4.44, evm.TU.supercontig_4.72, evm.TU.supercontig_40.2, evm.TU.supercontig_40.42, evm.TU.supercontig_40.72, evm.TU.supercontig_40.74,
evm.TU.supercontig_40.84, evm.TU.supercontig_4022.1, evm.TU.supercontig_41.56, evm.TU.supercontig_41.65, evm.TU.supercontig_41.83, evm.TU.supercontig_41.96, evm.TU.supercontig_415.2, evm.TU.supercontig_418.3, evm.TU.supercontig_418.6, evm.TU.supercontig_42.121, evm.TU.supercontig_42.146, evm.TU.supercontig_42.157, evm.TU.supercontig_42.158, evm.TU.supercontig_42.182, evm.TU.supercontig_42.184, evm.TU.supercontig_42.34, evm.TU.supercontig_42.65, evm.TU.supercontig_42.80, evm.TU.supercontig_428.8, evm.TU.supercontig_43.139, evm.TU.supercontig_43.140, evm.TU.supercontig_43.142, evm.TU.supercontig_43.153, evm.TU.supercontig_43.79, evm.TU.supercontig_44.118,
evm.TU.supercontig_44.124, evm.TU.supercontig_44.126, evm.TU.supercontig_44.136, evm.TU.supercontig_44.142, evm.TU.supercontig_44.19, evm.TU.supercontig_44.87, evm.TU.supercontig_44.96, evm.TU.supercontig_449.1, evm.TU.supercontig_45.19, evm.TU.supercontig_45.39, evm.TU.supercontig_453.1, evm.TU.supercontig_46.119, evm.TU.supercontig_46.149, evm.TU.supercontig_46.25, evm.TU.supercontig_46.26, evm.TU.supercontig_46.41, evm.TU.supercontig_462.4, evm.TU.supercontig_466.5, evm.TU.supercontig_4670.1, evm.TU.supercontig_47.23, evm.TU.supercontig_47.29, evm.TU.supercontig_47.37, evm.TU.supercontig_47.8, evm.TU.supercontig_473.3, evm.TU.supercontig_476.3,
evm.TU.supercontig_48.106, evm.TU.supercontig_48.155, evm.TU.supercontig_48.183, evm.TU.supercontig_48.195, evm.TU.supercontig_48.222, evm.TU.supercontig_48.223, evm.TU.supercontig_48.234, evm.TU.supercontig_48.39, evm.TU.supercontig_48.58, evm.TU.supercontig_48.61, evm.TU.supercontig_48.75, evm.TU.supercontig_48.88, evm.TU.supercontig_482.1, evm.TU.supercontig_49.103, evm.TU.supercontig_49.137, evm.TU.supercontig_49.154, evm.TU.supercontig_49.18, evm.TU.supercontig_49.25, evm.TU.supercontig_49.27, evm.TU.supercontig_49.28, evm.TU.supercontig_49.3, evm.TU.supercontig_49.34, evm.TU.supercontig_49.50, evm.TU.supercontig_49.61, evm.TU.supercontig_49.66,
evm.TU.supercontig_49.67, evm.TU.supercontig_49.94, evm.TU.supercontig_5.101, evm.TU.supercontig_5.12, evm.TU.supercontig_5.123, evm.TU.supercontig_5.129, evm.TU.supercontig_5.135, evm.TU.supercontig_5.174, evm.TU.supercontig_5.176, evm.TU.supercontig_5.183, evm.TU.supercontig_5.193, evm.TU.supercontig_5.195, evm.TU.supercontig_5.2, evm.TU.supercontig_5.220, evm.TU.supercontig_5.241, evm.TU.supercontig_5.248, evm.TU.supercontig_5.249, evm.TU.supercontig_5.254, evm.TU.supercontig_5.275, evm.TU.supercontig_5.284, evm.TU.supercontig_5.290, evm.TU.supercontig_5.303, evm.TU.supercontig_5.304, evm.TU.supercontig_5.314, evm.TU.supercontig_5.317,
evm.TU.supercontig_5.323, evm.TU.supercontig_5.358, evm.TU.supercontig_5.40, evm.TU.supercontig_5.51, evm.TU.supercontig_5.54, evm.TU.supercontig_5.56, evm.TU.supercontig_5.62, evm.TU.supercontig_5.86, evm.TU.supercontig_5.90, evm.TU.supercontig_5.94, evm.TU.supercontig_50.102, evm.TU.supercontig_50.140, evm.TU.supercontig_50.145, evm.TU.supercontig_50.171, evm.TU.supercontig_50.28, evm.TU.supercontig_50.70, evm.TU.supercontig_50.78, evm.TU.supercontig_50.80, evm.TU.supercontig_50.89, evm.TU.supercontig_5007.2, evm.TU.supercontig_51.133, evm.TU.supercontig_51.14, evm.TU.supercontig_51.3, evm.TU.supercontig_51.50, evm.TU.supercontig_51.68,
evm.TU.supercontig_5185.2, evm.TU.supercontig_52.101, evm.TU.supercontig_52.135, evm.TU.supercontig_52.146, evm.TU.supercontig_52.158, evm.TU.supercontig_52.42, evm.TU.supercontig_52.57, evm.TU.supercontig_52.64, evm.TU.supercontig_52.73, evm.TU.supercontig_53.123, evm.TU.supercontig_53.151, evm.TU.supercontig_53.164, evm.TU.supercontig_53.170, evm.TU.supercontig_53.26, evm.TU.supercontig_53.82, evm.TU.supercontig_53.99, evm.TU.supercontig_530.3, evm.TU.supercontig_532.1, evm.TU.supercontig_54.5, evm.TU.supercontig_54.7, evm.TU.supercontig_54.81, evm.TU.supercontig_54.85, evm.TU.supercontig_55.103, evm.TU.supercontig_55.111, evm.TU.supercontig_55.135,
evm.TU.supercontig_55.149, evm.TU.supercontig_55.150, evm.TU.supercontig_55.161, evm.TU.supercontig_55.175, evm.TU.supercontig_55.178, evm.TU.supercontig_55.21, evm.TU.supercontig_55.27, evm.TU.supercontig_55.28, evm.TU.supercontig_55.42, evm.TU.supercontig_55.43, evm.TU.supercontig_55.73, evm.TU.supercontig_55.86, evm.TU.supercontig_55.88, evm.TU.supercontig_55.97, evm.TU.supercontig_557.3, evm.TU.supercontig_56.31, evm.TU.supercontig_56.65, evm.TU.supercontig_57.20, evm.TU.supercontig_57.21, evm.TU.supercontig_57.28, evm.TU.supercontig_57.37, evm.TU.supercontig_57.9, evm.TU.supercontig_570.4, evm.TU.supercontig_58.10, evm.TU.supercontig_58.135,
evm.TU.supercontig_58.37, evm.TU.supercontig_58.47, evm.TU.supercontig_58.77, evm.TU.supercontig_58.79, evm.TU.supercontig_59.132, evm.TU.supercontig_59.92, evm.TU.supercontig_6.11, evm.TU.supercontig_6.159, evm.TU.supercontig_6.169, evm.TU.supercontig_6.178, evm.TU.supercontig_6.185, evm.TU.supercontig_6.197, evm.TU.supercontig_6.220, evm.TU.supercontig_6.227, evm.TU.supercontig_6.230, evm.TU.supercontig_6.254, evm.TU.supercontig_6.267, evm.TU.supercontig_6.282, evm.TU.supercontig_6.30, evm.TU.supercontig_6.305, evm.TU.supercontig_6.331, evm.TU.supercontig_6.348, evm.TU.supercontig_6.349, evm.TU.supercontig_6.351, evm.TU.supercontig_6.353,
evm.TU.supercontig_6.398, evm.TU.supercontig_6.421, evm.TU.supercontig_6.53, evm.TU.supercontig_6.54, evm.TU.supercontig_6.7, evm.TU.supercontig_6.76, evm.TU.supercontig_6.96, evm.TU.supercontig_60.96, evm.TU.supercontig_604.3, evm.TU.supercontig_604.5, evm.TU.supercontig_609.4, evm.TU.supercontig_61.9, evm.TU.supercontig_62.139, evm.TU.supercontig_62.156, evm.TU.supercontig_62.162, evm.TU.supercontig_62.31, evm.TU.supercontig_62.34, evm.TU.supercontig_62.45, evm.TU.supercontig_62.5, evm.TU.supercontig_62.54, evm.TU.supercontig_62.6, evm.TU.supercontig_62.8, evm.TU.supercontig_62.91, evm.TU.supercontig_621.2, evm.TU.supercontig_63.15,
evm.TU.supercontig_63.27, evm.TU.supercontig_64.112, evm.TU.supercontig_64.122, evm.TU.supercontig_64.123, evm.TU.supercontig_64.139, evm.TU.supercontig_64.162, evm.TU.supercontig_64.169, evm.TU.supercontig_64.17, evm.TU.supercontig_64.26, evm.TU.supercontig_64.42, evm.TU.supercontig_64.49, evm.TU.supercontig_64.71, evm.TU.supercontig_64.79, evm.TU.supercontig_64.80, evm.TU.supercontig_65.107, evm.TU.supercontig_65.140, evm.TU.supercontig_65.148, evm.TU.supercontig_65.153, evm.TU.supercontig_65.154, evm.TU.supercontig_65.156, evm.TU.supercontig_65.20, evm.TU.supercontig_65.29, evm.TU.supercontig_66.106, evm.TU.supercontig_66.30, evm.TU.supercontig_66.34,
evm.TU.supercontig_66.99, evm.TU.supercontig_670.2, evm.TU.supercontig_677.2, evm.TU.supercontig_68.11, evm.TU.supercontig_688.1, evm.TU.supercontig_69.37, evm.TU.supercontig_69.55, evm.TU.supercontig_69.7, evm.TU.supercontig_69.70, evm.TU.supercontig_7.15, evm.TU.supercontig_7.187, evm.TU.supercontig_7.189, evm.TU.supercontig_7.214, evm.TU.supercontig_7.222, evm.TU.supercontig_7.26, evm.TU.supercontig_7.265, evm.TU.supercontig_7.30, evm.TU.supercontig_7.75, evm.TU.supercontig_70.105, evm.TU.supercontig_70.110, evm.TU.supercontig_70.51, evm.TU.supercontig_70.62, evm.TU.supercontig_70.69, evm.TU.supercontig_70.9, evm.TU.supercontig_706.1,
evm.TU.supercontig_71.14, evm.TU.supercontig_71.28, evm.TU.supercontig_71.58, evm.TU.supercontig_71.63, evm.TU.supercontig_73.24, evm.TU.supercontig_73.69, evm.TU.supercontig_73.77, evm.TU.supercontig_73.93, evm.TU.supercontig_73.94, evm.TU.supercontig_736.1, evm.TU.supercontig_736.3, evm.TU.supercontig_737.3, evm.TU.supercontig_739.1, evm.TU.supercontig_74.60, evm.TU.supercontig_74.77, evm.TU.supercontig_75.60, evm.TU.supercontig_75.80, evm.TU.supercontig_75.88, evm.TU.supercontig_755.2, evm.TU.supercontig_755.4, evm.TU.supercontig_76.23, evm.TU.supercontig_760.2, evm.TU.supercontig_768.3, evm.TU.supercontig_77.102, evm.TU.supercontig_77.37,
evm.TU.supercontig_77.59, evm.TU.supercontig_77.60, evm.TU.supercontig_78.17, evm.TU.supercontig_78.21, evm.TU.supercontig_78.34, evm.TU.supercontig_78.52, evm.TU.supercontig_78.71, evm.TU.supercontig_78.75, evm.TU.supercontig_78.87, evm.TU.supercontig_79.14, evm.TU.supercontig_79.24, evm.TU.supercontig_791.1, evm.TU.supercontig_8.102, evm.TU.supercontig_8.105, evm.TU.supercontig_8.111, evm.TU.supercontig_8.112, evm.TU.supercontig_8.113, evm.TU.supercontig_8.140, evm.TU.supercontig_8.146, evm.TU.supercontig_8.153, evm.TU.supercontig_8.190, evm.TU.supercontig_8.196, evm.TU.supercontig_8.208, evm.TU.supercontig_8.221, evm.TU.supercontig_8.231,
evm.TU.supercontig_8.251, evm.TU.supercontig_8.310, evm.TU.supercontig_8.85, evm.TU.supercontig_80.109, evm.TU.supercontig_80.121, evm.TU.supercontig_80.125, evm.TU.supercontig_80.48, evm.TU.supercontig_81.106, evm.TU.supercontig_81.111, evm.TU.supercontig_81.133, evm.TU.supercontig_81.142, evm.TU.supercontig_81.143, evm.TU.supercontig_81.147, evm.TU.supercontig_81.21, evm.TU.supercontig_81.4, evm.TU.supercontig_81.49, evm.TU.supercontig_81.60, evm.TU.supercontig_81.90, evm.TU.supercontig_813.1, evm.TU.supercontig_817.1, evm.TU.supercontig_82.37, evm.TU.supercontig_82.38, evm.TU.supercontig_82.73, evm.TU.supercontig_83.32, evm.TU.supercontig_83.44,
evm.TU.supercontig_83.5, evm.TU.supercontig_83.8, evm.TU.supercontig_83.85, evm.TU.supercontig_836.1, evm.TU.supercontig_838.1, evm.TU.supercontig_84.105, evm.TU.supercontig_84.121, evm.TU.supercontig_84.20, evm.TU.supercontig_84.28, evm.TU.supercontig_84.30, evm.TU.supercontig_84.4, evm.TU.supercontig_84.44, evm.TU.supercontig_84.45, evm.TU.supercontig_84.55, evm.TU.supercontig_84.69, evm.TU.supercontig_84.76, evm.TU.supercontig_84.77, evm.TU.supercontig_84.83, evm.TU.supercontig_84.85, evm.TU.supercontig_847.3, evm.TU.supercontig_847.4, evm.TU.supercontig_85.115, evm.TU.supercontig_85.44, evm.TU.supercontig_85.69, evm.TU.supercontig_85.73,
evm.TU.supercontig_852.1, evm.TU.supercontig_854.3, evm.TU.supercontig_86.51, evm.TU.supercontig_86.62, evm.TU.supercontig_87.90, evm.TU.supercontig_877.1, evm.TU.supercontig_88.13, evm.TU.supercontig_89.67, evm.TU.supercontig_89.9, evm.TU.supercontig_9.106, evm.TU.supercontig_9.116, evm.TU.supercontig_9.134, evm.TU.supercontig_9.137, evm.TU.supercontig_9.15, evm.TU.supercontig_9.201, evm.TU.supercontig_9.210, evm.TU.supercontig_9.261, evm.TU.supercontig_9.27, evm.TU.supercontig_9.279, evm.TU.supercontig_9.311, evm.TU.supercontig_9.315, evm.TU.supercontig_9.326, evm.TU.supercontig_9.351, evm.TU.supercontig_9.378, evm.TU.supercontig_9.63,
evm.TU.supercontig_9.92, evm.TU.supercontig_904.6, evm.TU.supercontig_909.2, evm.TU.supercontig_91.39, evm.TU.supercontig_91.40, evm.TU.supercontig_92.25, evm.TU.supercontig_92.3, evm.TU.supercontig_929.3, evm.TU.supercontig_93.6, evm.TU.supercontig_95.14, evm.TU.supercontig_95.43, evm.TU.supercontig_95.71, evm.TU.supercontig_95.79, evm.TU.supercontig_96.60, evm.TU.supercontig_97.34, evm.TU.supercontig_97.51, evm.TU.supercontig_97.66, evm.TU.supercontig_970.1, evm.TU.supercontig_973.2, evm.TU.supercontig_98.25, evm.TU.supercontig_98.69, evm.TU.supercontig_998.2, gevm.TU.contig_24415.10, gevm.TU.contig_24415.11, gevm.TU.contig_24415.9,
gevm.TU.contig_24748.6, gevm.TU.contig_26005.1, gevm.TU.contig_26005.2, gevm.TU.contig_26396.1, gevm.TU.contig_26396.2, gevm.TU.contig_26556.1, gevm.TU.contig_26789.5, gevm.TU.contig_27001.1, gevm.TU.contig_27553.1, gevm.TU.contig_27575.1, gevm.TU.contig_28389.3, gevm.TU.contig_28553.1, gevm.TU.contig_29104.2, gevm.TU.contig_29144.1, gevm.TU.contig_29173.2, gevm.TU.contig_29962.2, gevm.TU.contig_30677.1, gevm.TU.contig_30677.2, gevm.TU.contig_31068.3, gevm.TU.contig_31274.1, gevm.TU.contig_31827.3, gevm.TU.contig_31884.2, gevm.TU.contig_31932.1, gevm.TU.contig_32743.1, gevm.TU.contig_36505.2,
gevm.TU.contig_36578.1, gevm.TU.contig_36949.2, gevm.TU.contig_38404.1, gevm.TU.contig_42663.2
